Subunit: SSBP3
Organism: Homo sapiens

Predicted complexes listed under this subunit:
- LHX2, SSBP3 [hu.MAP2]